# Nutrient uptake > phosphorus assimilation > phosphate signalling

Organism: Phyllostachys edulis
Source: MapMan bin assignment (PLAZA 5.0)

Nutrient uptake > phosphorus assimilation > phosphate signalling > transcription factor (PHR1) (4):
PH02Gene19293, PH02Gene36110, PH02Gene12389, PH02Gene11518

Nutrient uptake > phosphorus assimilation > phosphate signalling > regulatory protein (SPX) (12):
PH02Gene04435, PH02Gene06029, PH02Gene10584, PH02Gene10585, PH02Gene12037, PH02Gene13927, PH02Gene17759, PH02Gene21885, PH02Gene33177, PH02Gene39430, PH02Gene49111, PH02Gene50182

Identifier: 25.3.1
Parent bin: Nutrient uptake > phosphorus assimilation
Child terms with annotated genes: Nutrient uptake > phosphorus assimilation > phosphate signalling > transcription factor (PHR1) (4); Nutrient uptake > phosphorus assimilation > phosphate signalling > regulatory protein (SPX) (12)
